Mycolic acid biosynthesis in Mycobacterium fragae

Class: Lipid metabolism. Proteins placed by automatic annotation (unreviewed entries).

Member: enoyl-[acyl-carrier-protein] reductase (NADH) (EC 1.3.1.9). Genes: AWC06_13640 (A0A1X1UVZ7)
  a 2,3-saturated acyl-[ACP] + NAD(+) = a (2E)-enoyl-[ACP] + NADH + H(+) [RHEA:10240]
  a 2,3-saturated acyl-CoA + NAD(+) = a (2E)-enoyl-CoA + NADH + H(+) [RHEA:18177]
Other members. Genes: AWC06_01695 (A0A1X1UJA9), AWC06_01690 (A0A1X1UJD8), AWC06_16495 (A0A1X1US77)
